Pyruvate fermentation in Hathewaya histolytica

Class: Fermentation. Proteins placed by automatic annotation (unreviewed entries).

Sub-pathway: formate from pyruvate
Step 1 of 1: formate C-acetyltransferase (EC 2.3.1.54). Genes: pflB (NCTC503_00841, A0A4U9R5R2)
  formate + acetyl-CoA = pyruvate + CoA [RHEA:11844]
